# D-Amino acid metabolism - Pendulispora brunnea
KEGG pathway pbru00470
Organism: Pendulispora brunnea (Prokaryotes > Bacteria > Myxococcota > Pendulispora)
Derived from the reference map by orthology, which does not show that the pathway is active here.
Only part of this genome's gene assignments is listed here.
Class: Metabolism > Metabolism of other amino acids

Reactions
- D-Ornithine => Putrescine. D-Ornithine <=> Putrescine + CO2 (R12304, EC 4.1.1.116). Catalysed by D-ornithine/D-lysine decarboxylase: lysA (LZC95_01585).
- L-Alanine <=> D-Alanine (R00401, EC 5.1.1.1). Catalysed by alanine racemase: alr (LZC95_36640).
- D-Glutamine => D-Glutamate. D-Glutamine + H2O <=> D-Glutamate + Ammonia (R01579, EC 3.5.1.2). Catalysed by phosphoribosylformylglycinamidine synthase subunit PurQ / glutaminase: purQ (LZC95_40910).
- D-Glutamate => UDP-N-acetylmuramoyl-L-alanyl-D-glutamate. ATP + UDP-N-acetylmuramoyl-L-alanine + D-Glutamate <=> ADP + Orthophosphate + UDP-N-acetylmuramoyl-L-alanyl-D-glutamate (R02783, EC 6.3.2.9). Catalysed by UDP-N-acetylmuramoylalanine--D-glutamate ligase: murD (LZC95_39320).
- L-Glutamate <=> D-Glutamate (R00260, EC 5.1.1.3). Catalysed by glutamate racemase: murI (LZC95_15385).
- LL-2,6-Diaminoheptanedioate <=> meso-2,6-Diaminoheptanedioate (R02735, EC 5.1.1.7). Catalysed by diaminopimelate epimerase: dapF (LZC95_47010).
- meso-2,6-Diaminoheptanedioate => L-Lysine. meso-2,6-Diaminoheptanedioate <=> L-Lysine + CO2 (R00451, EC 4.1.1.20). Catalysed by diaminopimelate decarboxylase: LZC95_50895.
- D-Lysine <=> (2R,5S)-2,5-Diaminohexanoate (R02852, EC 5.4.3.3). Catalysed by beta-lysine 5,6-aminomutase beta subunit: LZC95_31770.
- D-Lysine => Cadaverine. D-Lysine <=> Cadaverine + CO2 (R12305, EC 4.1.1.116). Catalysed by D-ornithine/D-lysine decarboxylase: lysA.
